flavin biosynthesis III (fungi) in Roseitalea porphyridii
Subsystem of Roseitalea-porphyridii (paromita98/RECONSTRUCTION-OF-GENOME-SCALE-METABOLIC-MODEL), a genome-scale metabolic model of Roseitalea porphyridii. It holds 9 reactions and 1 gene.

1. GTP 7,8-8,9-dihydrolase (diphosphate-forming), EC 3.5.4.25
   3 H2O + GTP => PPi + 3 H+ + Formate + 2,5-Diamino-6-(5'-phosphoribosylamino)-4-pyrimidineone  (cytosol)
   Genes: NZ_CP036532_1_986437_985370

2. 2,5-Diamino-6-hydroxy-4-(5-phosphoribosylamino)-pyrimidine 2-aminohydrolase, EC 3.5.4.26
   H2O + H+ + 2,5-Diamino-6-(5'-phosphoribosylamino)-4-pyrimidineone => NH3 + 5-Amino-6--5-phosphoribosylaminouracil  (cytosol)

3. D-ribulose 5-phosphate formate-lyase (L-3,4-dihydroxybutan-2-one 4-phosphate-forming), EC 4.1.99.12
   D-Ribulose5-phosphate => H+ + Formate + 3-4-dihydroxy-2-butanone4-phosphate  (cytosol)
   Genes: NZ_CP036532_1_986437_985370

4. 5-amino-6-(D-ribitylamino)uracil butanedionetransferase, EC 2.5.1.78
   4--1-D-Ribitylamino-5-aminouracil + 3-4-dihydroxy-2-butanone4-phosphate <=> 2 H2O + Phosphate + H+ + 6-7-Dimethyl-8--1-D-ribityllumazine  (cytosol)

5. 6,7-Dimethyl-8-(1-D-ribityl)lumazine:6,7-dimethyl-8-(1-D-ribityl)lumazine 2,3-butanediyltransferase, EC 2.5.1.9
   H+ + 2 6-7-Dimethyl-8--1-D-ribityllumazine => Riboflavin + 4--1-D-Ribitylamino-5-aminouracil  (cytosol)

6. ATP:riboflavin 5'-phosphotransferase, EC 2.7.1.26
   Riboflavin + ATP => H+ + ADP + FMN  (cytosol)

7. ATP:FMN adenylyltransferase, EC 2.7.7.2
   ATP + FMN <=> PPi + FAD  (cytosol)

8. 2,5-diamino-6-ribitylamino-4(3H)-pyrimidinone 5'-phosphate deaminase, EC 3.5.4.26
   H2O + H+ + 2,5-diamino-6-ribitylamino-4(3H)-pyrimidinone 5'-phosphate => NH3 + 5-Amino-6--5-phosphoribitylaminouracil  (cytosol)

9. pyrimidine phosphatase, EC 3.1.3.104
   H2O + 5-Amino-6--5-phosphoribitylaminouracil => Phosphate + 4--1-D-Ribitylamino-5-aminouracil  (cytosol)